4 hydroxyphenylacetate catabolism in Citreimonas salinaria DSM 26880
Subsystem of EMBL GEMs Citreimonas salinaria DSM 26880, a genome-scale metabolic model of Citreimonas salinaria DSM 26880. It holds 7 reactions and 4 genes.
The model file names no subsystems; reactions are grouped by the subsystem or pathway that their identifiers have in BiGG, VMH, KEGG or MetaCyc, so a group may be only a fragment of its pathway.

reaction | equation | compartment | EC | gene rule | PMID
4 hydroxyphenylacetate 3 monooxygenase FADH2 | FADH2 + O2 + 4-Hydroxyphenylacetate => FAD + H2O + 3-4-Dihydroxyphenylacetate | cytosol | 1.14.14.9 | WP_089879896.1 | -
3 4 dihydroxyphenylacetate 2 3 dioxygenase | O2 + 3-4-Dihydroxyphenylacetate => H+ + 2-Hydroxy-5-carboxymethylmuconate-Semialdehyde | cytosol | 1.13.11.15 | WP_089883619.1 | -
4 carboxy 2 hydroxymuconate 6 semialdehyde dehydrogenase | H2O + NAD+ + 2-Hydroxy-5-carboxymethylmuconate-Semialdehyde => 2 H+ + NADH + 5-Carboxymethyl-2-hydroxymuconate | cytosol | 1.2.1.60 | WP_089882332.1 | -
4 hydroxyphenylacetate 3 monooxygenase nadh | H+ + NADH + O2 + 4-Hydroxyphenylacetate => H2O + NAD+ + 3-4-Dihydroxyphenylacetate | cytosol | 1.14.14.9 | WP_089879896.1 | -
5 carboxy 2 oxohept 3 enedioate decarboxylation | H+ + 5-Carboxy-2-oxohept-3-enedioate => CO2 + 2-Hydroxyhepta-2-4-dienedioate | cytosol | - | WP_089881463.1 | -
2hh24dd hydratase | H2O + 2-Hydroxyhepta-2-4-dienedioate => 4-Hydroxy-2-ketopimelate | cytosol | - | - | -
4h2kpi Lyase | 4-Hydroxy-2-ketopimelate => Pyruvate + Succinic semialdehyde | cytosol | 4.1.2.52 | - | -